# Other glycan degradation - Alteromonas ulvae
KEGG pathway auv00511
Organism: Alteromonas ulvae (Prokaryotes > Bacteria > other Gammaproteobacteria > Alteromonas)
The steps and any description are KEGG's general ones. This genome's genes are matched to them by orthology.
Only part of this genome's gene assignments is listed here.
Class: Metabolism > Glycan biosynthesis and metabolism

[Genes]
* ACOJR9_01595: beta-galactosidase [K01190; EC 3.2.1.23]
* ACOJR9_13625: glycoside hydrolase family 2 TIM barrel-domain containing protein [K01190; EC 3.2.1.23]
* ACOJR9_16085: glycoside hydrolase family 2 TIM barrel-domain containing protein [K01190; EC 3.2.1.23]
* ACOJR9_14300: family 20 glycosylhydrolase [K12373; EC 3.2.1.52]
